Organism: Pectobacterium parmentieri. Proteins placed by automatic annotation (unreviewed entries).

Member: phosphogluconate dehydratase (EC 4.2.1.12). Genes: edd (W5S_2752, A0A0H3IA93)
  6-phospho-D-gluconate = 2-dehydro-3-deoxy-6-phospho-D-gluconate + H2O [RHEA:17277]

Pathway: Entner-Doudoroff pathway (carbohydrate metabolism) in Pectobacterium parmentieri.
